Phosphatidylglycerol biosynthesis in Reinekea blandensis MED297

Class: Phospholipid metabolism. Proteins placed by automatic annotation (unreviewed entries).

Sub-pathway: phosphatidylglycerol from CDP-diacylglycerol
Step 2 of 2: phosphatidylglycerophosphatase (EC 3.1.3.27). Genes: MED297_10946 (A4BAR7)
  a 1,2-diacyl-sn-glycero-3-phospho-(1'-sn-glycero-3'-phosphate) + H2O = a 1,2-diacyl-sn-glycero-3-phospho-(1'-sn-glycerol) + phosphate [RHEA:33751]
